# Mannose type O-glycan biosynthesis - Corynebacterium poyangense
KEGG pathway cpoy00515
Organism: Corynebacterium poyangense (Prokaryotes > Bacteria > Actinomycetota > Corynebacterium)
The steps and any description are KEGG's general ones. This genome's genes are matched to them by orthology.
Class: Metabolism > Glycan biosynthesis and metabolism

Reactions
* Dolichyl phosphate D-mannose + [Protein]-L-serine => (Man)1 (Ser/Thr)1. Dolichyl phosphate D-mannose + [Protein]-L-serine <=> Dolichyl phosphate + G13027 (R07620, EC 2.4.1.109). Catalysed by dolichyl-phosphate-mannose-protein mannosyltransferase: GP475_03955.
